Organism: Spinacia oleracea
Source: PlantRegMap
Method: promoter scan with the factor's binding motif, no further support

Genes with the motif in their promoter (962):
Sp_000020_nftc, Sp_000060_dkjs, Sp_000241z10, Sp_000340_siic, Sp_000730_gkax, Sp_000750_gffw, Sp_000930_yqgu, Sp_001280_ojoj, Sp_001381z46, Sp_001860_ywti, Sp_001881z71, Sp_001970_kcep, Sp_002730_tzwu, Sp_002810_gdah, Sp_002911z95, Sp_003140_hfzs, Sp_003280_xjui, Sp_003300_dwuz, Sp_003340_kszs, Sp_003390_ynsd, Sp_003650_xgqp, Sp_004221z132, Sp_004570_ukdg, Sp_004650_oaoa, Sp_004700_dzys,
Sp_004740_rktc, Sp_004791z165, Sp_004980_ctzo, Sp_005070_ydxz, Sp_005341z231, Sp_005430_sckz, Sp_005590_qdkx, Sp_005780_ntyn, Sp_006110_ymje, Sp_006300_iadf, Sp_006970_ufdg, Sp_007190_zwsm, Sp_007330_dgzz, Sp_007520_qjes, Sp_007860_sigc, Sp_008140_mmzo, Sp_008160_rgys, Sp_008511z482, Sp_008540_euad, Sp_008600_oszt, Sp_009050_gfrg, Sp_009190_zief, Sp_010050_yanz, Sp_010090_kyoh, Sp_010190_kues,
Sp_010851z561, Sp_011061z579, Sp_011570_rfcq, Sp_011580_zgon, Sp_011590_rnjd, Sp_011730_wzdm, Sp_011790_cung, Sp_012151z608, Sp_012200_fpfo, Sp_012640_nrna, Sp_012690_xymh, Sp_013110_ijtt, Sp_013190_amcq, Sp_013240_hjeo, Sp_013570_citk, Sp_013700_jjuf, Sp_013821z673, Sp_013880_xfec, Sp_013991z676, Sp_014320_npzf, Sp_014550_jyjj, Sp_014950_gxnw, Sp_015080_tepo, Sp_015090_ftde, Sp_015130_fjyr,
Sp_015600_tjpa, Sp_015690_jxyp, Sp_015811z724, Sp_017290_gcpc, Sp_017390_jufw, Sp_017481z771, Sp_017570_ahwt, Sp_017710_gpth, Sp_018060_ocdd, Sp_018091z787, Sp_018980_fjjh, Sp_018990_kiuc, Sp_019030_jhho, Sp_019220_myet, Sp_019580_dkdg, Sp_019620_odjs, Sp_019640_tmuo, Sp_019720_oekd, Sp_020090_muce, Sp_020360_qhxr, Sp_020500_dgwa, Sp_020600_stmi, Sp_020610_wxex, Sp_021360_nhqu, Sp_021410_chfo,
Sp_021800_rzmx, Sp_022570_hqzd, Sp_023230_ypps, Sp_023901z939, Sp_023920_ennd, Sp_024390_rmod, Sp_024410_cxir, Sp_024420_uxan, Sp_024850_jmnk, Sp_024860_rspa, Sp_025080_egty, Sp_025430_twrj, Sp_025630_hohj, Sp_025840_dwfz, Sp_026001z1005, Sp_026120_tukf, Sp_026131z1007, Sp_026460_kftk, Sp_027090_sfhu, Sp_027100_muma, Sp_027220_ohen, Sp_027230_xpxw, Sp_027830_yhmm, Sp_028211z1062, Sp_028361z1065,
Sp_028560_swuw, Sp_028580_pgyy, Sp_028611z1069, Sp_028751z1072, Sp_028890_tkcw, Sp_029150_dgpr, Sp_029270_fytx, Sp_029440_entg, Sp_029450_yqoz, Sp_029970_jstp, Sp_030070_swme, Sp_030200_fzcp, Sp_030201z1118, Sp_030470_mrhc, Sp_030510_hsxt, Sp_030530_fhif, Sp_030570_rkft, Sp_030590_qsqp, Sp_030860_jjpg, Sp_030920_ttan, Sp_031270_teuq, Sp_031360_qrag, Sp_031490_gamj, Sp_031550_dkjh, Sp_031941z1171,
Sp_032040_fyfh, Sp_032370_ufri, Sp_032440_qopd, Sp_032800_agfp, Sp_034080_ghgr, Sp_034161z1287, Sp_034660_fkkt, Sp_034710_jpzo, Sp_035220_dchm, Sp_035240_osox, Sp_035960_frti, Sp_036000_ggiy, Sp_036080_pzru, Sp_036290_szor, Sp_036430_eqcq, Sp_037020_othq, Sp_037061z1424, Sp_037440_wtfu, Sp_038120_kczc, Sp_038480_mosn, Sp_038581z1458, Sp_038610_cycf, Sp_039280_mgox, Sp_039430_uhrk, Sp_039800_skxs,
Sp_039920_dseo, Sp_040640_imtg, Sp_040720_ioho, Sp_041200_ohyx, Sp_041280_yukx, Sp_041311z1549, Sp_041470_muzn, Sp_041541z1565, Sp_041850_gqri, Sp_042040_ddzr, Sp_042270_cqzf, Sp_042351z1612, Sp_042360_wtmx, Sp_042740_wcky, Sp_042890_gpmi, Sp_043021z1634, Sp_043230_qame, Sp_044210_poje, Sp_044350_xwye, Sp_045070_spta, Sp_045080_nssr, Sp_045270_nkod, Sp_045540_ymir, Sp_045580_onxf, Sp_046070_emtd,
Sp_046810_aapc, Sp_046991z1749, Sp_047130_khty, Sp_047150_hpso, Sp_047640_nmdu, Sp_047970_yhhz, Sp_048040_kear, Sp_048230_nyuy, Sp_048810_fgge, Sp_048880_mgwx, Sp_049170_goqg, Sp_049290_opju, Sp_049900_mdhj, Sp_050020_jjqw, Sp_050310_zopk, Sp_050511z1833, Sp_050790_nhne, Sp_051090_mkpk, Sp_051100_jzaa, Sp_051110_ntqu, Sp_051431z1872, Sp_051730_xugc, Sp_052221z1896, Sp_052250_wmqh, Sp_052290_qjrt,
Sp_052300_eeoy, Sp_052410_grzz, Sp_052540_fsgn, Sp_052730_qyhg, Sp_052760_aaox, Sp_052860_eyck, Sp_052910_zyrp, Sp_053170_mayi, Sp_053411z1938, Sp_053510_jesc, Sp_053630_dahy, Sp_053710_ztuc, Sp_054250_xdyx, Sp_054260_duyy, Sp_054330_xoks, Sp_054721z1988, Sp_054820_cjoo, Sp_054830_drmc, Sp_055370_ykik, Sp_055650_fznp, Sp_055700_wiwe, Sp_055850_xqpd, Sp_056240_sdei, Sp_056270_qrni, Sp_056340_iarj,
Sp_056440_uqyh, Sp_056460_mctm, Sp_056960_khkp, Sp_057060_uotc, Sp_057281z2070, Sp_058220_eheh, Sp_058330_opgn, Sp_058440_prhw, Sp_058880_sjkq, Sp_060071z2162, Sp_060170_zsmm, Sp_060780_uefn, Sp_060940_dnfe, Sp_061210_ojgo, Sp_061311z2187, Sp_061470_dwxh, Sp_061940_ygfc, Sp_062770_jsdg, Sp_062870_zmtk, Sp_063820_sxhr, Sp_064150_yknx, Sp_065101z2307, Sp_065110_csuj, Sp_065190_acgo, Sp_065630_mptu,
Sp_065670_akgx, Sp_065700_esgu, Sp_065730_jzhc, Sp_066041z2331, Sp_066500_megm, Sp_066660_disg, Sp_067000_pxaz, Sp_067531z2367, Sp_067560_mmnx, Sp_067910_azeh, Sp_067950_ohjy, Sp_068210_yuio, Sp_068470_qojh, Sp_068540_tckh, Sp_068880_eghz, Sp_069421z2422, Sp_069580_caza, Sp_069690_gacu, Sp_069850_gtip, Sp_069860_zqox, Sp_070380_scii, Sp_070680_doyh, Sp_071160_yrmw, Sp_071380_jfgm, Sp_072020_rukc,
Sp_072101z2525, Sp_072151z2529, Sp_072151z2530, Sp_072520_diuj, Sp_072560_fdtc, Sp_072590_smpz, Sp_072780_xatg, Sp_072970_gdai, Sp_073150_yskr, Sp_073340_rjip, Sp_073360_yqtc, Sp_073450_qsty, Sp_073500_mwyk, Sp_073710_rgmq, Sp_074030_ntxt, Sp_074230_ddta, Sp_074820_wfsx, Sp_075350_wcme, Sp_075540_njwm, Sp_075730_usxi, Sp_075870_pinw, Sp_075980_cnsx, Sp_076020_hyxj, Sp_077040_kyum, Sp_077360_cyxt,
Sp_077690_ufcn, Sp_077871z2692, Sp_078120_idxc, Sp_078300_zqod, Sp_078800_owxz, Sp_078900_gpnd, Sp_079090_qcak, Sp_079500_yqfd, Sp_079560_ckua, Sp_079820_rpgn, Sp_079890_rfen, Sp_080080_ttpg, Sp_080340_sjue, Sp_080460_rewo, Sp_080500_tiou, Sp_080710_xyag, Sp_080830_etjc, Sp_081110_exay, Sp_081210_rnzd, Sp_081340_gimh, Sp_081440_qtjz, Sp_081500_ggre, Sp_081510_rrxf, Sp_081610_oxym, Sp_081770_wmzp,
Sp_082100_mcoa, Sp_082540_rpzs, Sp_082880_ujgq, Sp_083180_dggx, Sp_083371z2931, Sp_083420_zmej, Sp_083500_skgc, Sp_083840_scqm, Sp_084300_nxga, Sp_084870_wsxd, Sp_085070_aefk, Sp_085110_xctz, Sp_085141z3011, Sp_085200_coqs, Sp_085300_mpin, Sp_085320_zfxr, Sp_086930_ypde, Sp_086931z3085, Sp_087030_syex, Sp_087230_dzkj, Sp_087390_ewqd, Sp_087780_requ, Sp_088080_swuu, Sp_088260_fnaf, Sp_088610_qrwj,
Sp_088670_jhte, Sp_089120_ejnu, Sp_090070_ddgc, Sp_090080_mdrt, Sp_090271z3175, Sp_090310_gxxi, Sp_090441z3186, Sp_091021z3221, Sp_091090_mxcw, Sp_091220_eiot, Sp_091460_cjuw, Sp_091960_zwdt, Sp_091980_pzrf, Sp_092090_dcpf, Sp_092140_tyje, Sp_092150_dhsp, Sp_092311z3263, Sp_092431z3297, Sp_092460_nocd, Sp_092851z3316, Sp_093350_yjop, Sp_093600_tpym, Sp_093830_ihxc, Sp_094140_ykyj, Sp_094400_cdwy,
Sp_094700_kwng, Sp_094890_amdx, Sp_095260_oayo, Sp_095511z3417, Sp_095530_juif, Sp_095940_fqfc, Sp_096350_ryko, Sp_096640_qnhh, Sp_096870_jxdz, Sp_097051z3488, Sp_097320_rfey, Sp_097420_peup, Sp_097490_kspo, Sp_097810_qfwg, Sp_097840_txih, Sp_097940_mhgu, Sp_097990_wqed, Sp_098430_xjog, Sp_098570_nznh, Sp_099740_assk, Sp_099961z3612, Sp_100140_oarp, Sp_100750_wpda, Sp_100961z3657, Sp_101060_kzcs,
Sp_101091z3662, Sp_102620_cyka, Sp_103920_hsds, Sp_104020_dmho, Sp_104201z3781, Sp_104450_ytjt, Sp_104560_cezd, Sp_104950_nsmg, Sp_105220_cucn, Sp_105360_ptrs, Sp_105941z3833, Sp_106510_gkqp, Sp_106580_dzhx, Sp_106790_ngzj, Sp_107121z3878, Sp_107171z3886, Sp_107190_azaz, Sp_107320_tacc, Sp_107340_aapo, Sp_108170_qwce, Sp_108320_caqz, Sp_108370_teay, Sp_108380_deut, Sp_108560_mcii, Sp_108710_uqmz,
Sp_108720_soki, Sp_108780_twef, Sp_108830_hyuc, Sp_108940_anyc, Sp_109140_hrno, Sp_109360_eroi, Sp_109750_krkr, Sp_110380_hdex, Sp_110600_inta, Sp_110651z4125, Sp_111330_gtxi, Sp_111710_gwmw, Sp_111850_orhn, Sp_112050_jnmu, Sp_112060_swff, Sp_112220_jzck, Sp_112350_orkq, Sp_112490_axrg, Sp_112500_gpmg, Sp_112600_zdas, Sp_112850_dqyx, Sp_113830_xzdo, Sp_114410_qyok, Sp_114530_hgdg, Sp_114540_rqpa,
Sp_114620_aksi, Sp_114750_fnki, Sp_115090_qkty, Sp_115320_jnco, Sp_115390_tpxc, Sp_115860_ofxx, Sp_116040_rzzq, Sp_116450_raxz, Sp_116931z4452, Sp_116941z4453, Sp_117290_snrf, Sp_117330_zsjj, Sp_117530_joth, Sp_117980_qkut, Sp_118610_yghe, Sp_119570_uyje, Sp_119900_wsxp, Sp_120500_rgoj, Sp_120510_zznh, Sp_120540_rwnz, Sp_120630_kyxx, Sp_121000_ftug, Sp_121710_uhiy, Sp_122010_trdf, Sp_122560_reag,
Sp_122640_hkjc, Sp_122770_mfco, Sp_123330_cxkn, Sp_123490_rnji, Sp_123620_xzhh, Sp_123680_yqam, Sp_123810_twmu, Sp_124170_jmsk, Sp_124270_xzsj, Sp_124600_suxx, Sp_124680_kyfp, Sp_124710_adhs, Sp_124830_ouqs, Sp_124870_psse, Sp_126320_yfkn, Sp_126471z4804, Sp_126650_jjdj, Sp_126700_reat, Sp_127380_crij, Sp_127410_uzjc, Sp_127610_qqhk, Sp_127630_edhs, Sp_127840_zzfs, Sp_127910_qouu, Sp_128010_ppqg,
Sp_128070_catg, Sp_128100_nwqc, Sp_128280_tkue, Sp_128440_mrxx, Sp_128690_efym, Sp_129150_kijo, Sp_129660_zmuz, Sp_129980_ymrd, Sp_130120_mknp, Sp_130541z4972, Sp_130921z4983, Sp_131321z5006, Sp_131770_kjjj, Sp_131840_ddue, Sp_132050_gwqs, Sp_132270_dise, Sp_132290_iexy, Sp_132330_grxk, Sp_132410_qghf, Sp_132420_qoia, Sp_132531z5053, Sp_132901z5064, Sp_132970_erkt, Sp_133151z5078, Sp_134050_cxax,
Sp_135001z5149, Sp_135021z5151, Sp_135041z5153, Sp_135631z5171, Sp_135960_kcru, Sp_136230_grtx, Sp_136270_gdye, Sp_136370_rxkx, Sp_136380_asgk, Sp_137180_yqeh, Sp_137450_xngw, Sp_137570_zhih, Sp_137610_hpwk, Sp_137700_zxdt, Sp_137770_wpdo, Sp_137980_enhm, Sp_138171z5273, Sp_138660_mwoy, Sp_138961z5314, Sp_139080_gwju, Sp_139410_gjwd, Sp_139440_nepi, Sp_139670_hsqc, Sp_139700_xiou, Sp_139710_gqkc,
Sp_140061z5378, Sp_140430_jfxp, Sp_140730_wadt, Sp_140781z5423, Sp_140820_ghne, Sp_140890_iscy, Sp_141710_erey, Sp_142580_cksy, Sp_143500_sfod, Sp_144220_xoki, Sp_144300_iwrp, Sp_144530_qmzf, Sp_144561z5599, Sp_144690_tuqz, Sp_144970_jdke, Sp_144971z5615, Sp_145470_udsk, Sp_145691z5652, Sp_145700_fojy, Sp_145791z5654, Sp_146040_ijfw, Sp_146111z5674, Sp_146470_ymih, Sp_146491z5695, Sp_146520_ipyx,
Sp_146750_kjqn, Sp_146790_yyfp, Sp_146860_exce, Sp_146920_mcah, Sp_147140_fqax, Sp_147230_cjxj, Sp_147270_khqi, Sp_147391z5745, Sp_147410_iwms, Sp_147700_rqrz, Sp_147830_pjid, Sp_148170_dekz, Sp_148250_jfcc, Sp_148490_sdgp, Sp_148510_gtph, Sp_148770_wsye, Sp_148970_rkyg, Sp_149080_zjue, Sp_149750_qspg, Sp_149920_tczp, Sp_150070_enwy, Sp_150370_daxp, Sp_151240_xxqh, Sp_151861z5994, Sp_151890_yiuc,
Sp_151900_xqch, Sp_152430_atrs, Sp_153380_yixq, Sp_153570_rktt, Sp_153980_strk, Sp_154190_oini, Sp_154390_jutx, Sp_154420_nmiw, Sp_154770_owzx, Sp_154790_wesq, Sp_155260_qseg, Sp_155500_eufs, Sp_155560_rdmn, Sp_155561z6206, Sp_155610_ujcg, Sp_156101z6243, Sp_156350_gpxp, Sp_156820_qqms, Sp_156901z6306, Sp_157011z6313, Sp_157110_zdeg, Sp_157720_arou, Sp_158360_geew, Sp_158600_thpe, Sp_158700_rkcu,
Sp_159020_igmi, Sp_159230_ojns, Sp_159641z6549, Sp_160600_gcmj, Sp_160740_axyd, Sp_161760_tpqs, Sp_161780_fmti, Sp_161901z6678, Sp_162040_jsfq, Sp_162050_cedy, Sp_162370_wwur, Sp_162921z6723, Sp_164170_ctmr, Sp_164281z6873, Sp_164281z6874, Sp_164301z6966, Sp_164301z6967, Sp_164380_hjyw, Sp_164440_agmt, Sp_164471z6981, Sp_164480_ftas, Sp_164570_kjmn, Sp_164801z7084, Sp_165030_qiny, Sp_166330_zfme,
Sp_166820_fchz, Sp_166940_yzwe, Sp_167120_qjee, Sp_167261z7301, Sp_167410_upjq, Sp_167551z7354, Sp_168170_rqhx, Sp_168720_jfsm, Sp_168740_rzim, Sp_168770_mkge, Sp_169440_weiu, Sp_169700_axcr, Sp_169791z7456, Sp_170080_ixym, Sp_170320_dmqi, Sp_170330_mfuq, Sp_171101z7507, Sp_171310_yiue, Sp_171400_xwyc, Sp_171480_uogh, Sp_171651z7629, Sp_171651z7647, Sp_171821z7676, Sp_171821z7677, Sp_171850_xehe,
Sp_171860_jose, Sp_172031z7688, Sp_172160_xqwu, Sp_172510_jfjj, Sp_172590_ipqq, Sp_172710_fqon, Sp_172811z7737, Sp_173311z7766, Sp_173650_jght, Sp_173900_ewdp, Sp_174021z7851, Sp_174080_wnxh, Sp_174091z7876, Sp_174210_ohmh, Sp_174560_ffjk, Sp_174920_aaje, Sp_174960_qoze, Sp_175011z7945, Sp_175450_rxij, Sp_175470_jcxf, Sp_175620_rtig, Sp_176571z8048, Sp_176730_hypy, Sp_176980_usdi, Sp_177030_cpsg,
Sp_177290_sxoh, Sp_177530_yczi, Sp_177651z8096, Sp_177721z8103, Sp_177890_fzjj, Sp_178090_mekh, Sp_178130_eqge, Sp_178340_ghxy, Sp_178380_ccrs, Sp_178760_dawn, Sp_180230_wnax, Sp_180250_rfny, Sp_180671z8340, Sp_180671z8341, Sp_181320_uqrf, Sp_181420_ispz, Sp_181481z8429, Sp_181671z8449, Sp_181680_yzuo, Sp_182121z8510, Sp_182121z8512, Sp_182430_gnjo, Sp_182841z8553, Sp_182961z8562, Sp_183121z8576,
Sp_183351z8690, Sp_183491z8707, Sp_183610_yomq, Sp_183660_wphu, Sp_183670_cjgn, Sp_183710_tody, Sp_183720_ozes, Sp_183780_pjfk, Sp_184000_eoxe, Sp_184070_araj, Sp_184121z8838, Sp_184420_sipd, Sp_184500_ouuk, Sp_185270_ezru, Sp_185340_okhz, Sp_185360_eqkz, Sp_185410_gqhm, Sp_185940_dojo, Sp_186130_dyxo, Sp_186620_zzfx, Sp_186710_adfe, Sp_187000_adew, Sp_187071z9116, Sp_187270_cxwz, Sp_187461z9154,
Sp_187560_ynow, Sp_187850_dhzu, Sp_188300_ypmy, Sp_188400_sodn, Sp_188850_momc, Sp_189220_sffx, Sp_189251z9373, Sp_189821z9540, Sp_189821z9541, Sp_189891z9544, Sp_189940_qnxe, Sp_190171z9565, Sp_190271z9577, Sp_190480_aiai, Sp_190610_kzew, Sp_190770_maun, Sp_191160_cjga, Sp_191491z9732, Sp_191500_xeqg, Sp_192070_ocak, Sp_192110_uarx, Sp_192210_hwze, Sp_192471z9853, Sp_192710_qtnn, Sp_193201z9958,
Sp_193880_exxy, Sp_193940_axoc, Sp_193980_nfkd, Sp_194120_eggr, Sp_194330_ufsq, Sp_194341z10067, Sp_194710_uzqd, Sp_194930_gkwx, Sp_195030_udyz, Sp_195080_faip, Sp_195261z10187, Sp_195390_hynn, Sp_196400_wumz, Sp_196571z10381, Sp_196670_ahga, Sp_196710_sppa, Sp_197580_msky, Sp_197801z10598, Sp_198051z10627, Sp_198070_tgnw, Sp_198260_xksc, Sp_198310_secr, Sp_199580_hsik, Sp_199601z10910, Sp_199750_kaij,
Sp_199890_rfuu, Sp_199920_tsdo, Sp_200210_rrun, Sp_200350_dprt, Sp_201120_ydxq, Sp_201321z11077, Sp_201860_tpcj, Sp_202270_wyyf, Sp_202310_fcai, Sp_202321z11197, Sp_203101z11497, Sp_203311z11541, Sp_203450_cnya, Sp_203471z11589, Sp_203670_kzwu, Sp_204411z11727, Sp_204790_jtgd, Sp_204810_kwsc, Sp_205450_ptir, Sp_205620_frcn, Sp_205630_pzgq, Sp_206020_yayd, Sp_206240_hhqn, Sp_206260_iixc, Sp_206270_tiuj,
Sp_206430_ydyw, Sp_206940_yuht, Sp_207260_dadd, Sp_207511z12182, Sp_207821z12279, Sp_207821z12283, Sp_207821z12284, Sp_208031z12511, Sp_208031z12575, Sp_208031z12576, Sp_208041z12617, Sp_208041z12695, Sp_208071z12826, Sp_208071z12827, Sp_208071z12868, Sp_208100_kdmm, Sp_208121z12911, Sp_208131z12930, Sp_208151z12963, Sp_208151z12968, Sp_208151z12969, Sp_208181z12992, Sp_208181z13011, Sp_208181z13046, Sp_208181z13094,
Sp_208231z13398, Sp_208231z13399, Sp_208241z13463, Sp_208341z13718, Sp_208351z13765, Sp_208381z13793, Sp_208381z13794, Sp_208491z14178, Sp_208521z14235, Sp_208521z14238, Sp_208571z14363, Sp_208571z14416, Sp_208581z14439, Sp_208591z14517, Sp_208671z14706, Sp_208671z14707, Sp_208731z14816, Sp_208751z14841, Sp_208771z14889, Sp_208781z14895, Sp_208781z14921, Sp_208781z14930, Sp_208790_jjyx, Sp_208821z15192, Sp_208921z15378,
Sp_209011z15562, Sp_209011z15563, Sp_209021z15598, Sp_209061z15667, Sp_209091z15735, Sp_209091z15736, Sp_209121z15810, Sp_209121z15811, Sp_209231z15934, Sp_209261z16078, Sp_209271z16082, Sp_209311z16135, Sp_209520_eaww, Sp_209621z16381, Sp_209631z16425, Sp_209721z16493, Sp_209751z16513, Sp_209751z16517, Sp_209921z16687, Sp_209921z16688, Sp_210001z16733, Sp_210030_hndn, Sp_210310_jmun, Sp_210341z16941, Sp_210341z16947,
Sp_210420_kqhq, Sp_210431z17042, Sp_210431z17050, Sp_210571z17183, Sp_210641z17231, Sp_210710_jxjw, Sp_210920_uiws, Sp_210961z17340, Sp_211221z17403, Sp_211261z17420, Sp_211270_gghc, Sp_211551z17604, Sp_211811z17702, Sp_211850_xxgd, Sp_212130_tpti, Sp_212141z17842, Sp_212201z17880, Sp_212231z17883, Sp_212760_ncof, Sp_212941z18078, Sp_213050_qkhf, Sp_213051z18088, Sp_213100_kome, Sp_213111z18095, Sp_213240_mjas,
Sp_213241z18109, Sp_213590_gckk, Sp_213641z18146, Sp_213811z18190, Sp_214421z18369, Sp_214841z18450, Sp_215891z18559, Sp_216550_jjiu, Sp_216870_rwrc, Sp_216991z18620, Sp_216991z18622, Sp_217020_fqag

Regulon: Sp_183690_rqsc targets
